Alanine and aspartate metabolism in Streptococcus mutans ERR2221174
Subsystem of AGORA2 Streptococcus mutans ERR2221174, a genome-scale metabolic model of Streptococcus mutans ERR2221174, version 2.01. It holds 7 reactions and 7 genes.

reaction | equation | compartment | EC | gene rule | PMID
Alanine Racemase | L-alanine ⇌ D-alanine | cytosol | 5.1.1.1 | ERR2221174.contigs.RAST.CDS.224 | -
D-alanine--D-alanine ligase (EC 6.3.2.4) | 2 D-alanine + ATP → ADP + D-Alanyl-D-alanine + H+ + phosphate | cytosol | 6.3.2.4 | - | -
Argininosuccinate Lyase | N(omega)-(L-Arginino)succinate ⇌ L-arginine + Fumarate | cytosol | 4.3.2.1 | ERR2221174.contigs.RAST.CDS.536 | -
Argininosuccinate Synthase | L-aspartate + ATP + L-citrulline → AMP + N(omega)-(L-Arginino)succinate + H+ + Diphosphate | cytosol | 6.3.4.5 | ERR2221174.contigs.RAST.CDS.537 | -
Asparagine Synthase (Glutamine-Hydrolysing) | L-aspartate + ATP + L-glutamine + H2O → AMP + L-asparagine + L-glutamate + H+ + Diphosphate | cytosol | 6.3.5.4 | - | -
L-Asparagine Amidohydrolase / Cyanoamino Acid Metabolism / Nitrogen Metabolism Ec:3.5.1.1 Ec:3.5.1.38 | L-asparagine + H2O → L-aspartate + Ammonium | cytosol | 3.5.1.38 | ERR2221174.contigs.RAST.CDS.221 | -
Aspartate Transaminase | 2-Oxoglutarate + L-aspartate ⇌ L-glutamate + Oxaloacetate | cytosol | 2.6.1.1 | ERR2221174.contigs.RAST.CDS.879 or ERR2221174.contigs.RAST.CDS.625 or ERR2221174.contigs.RAST.CDS.245 | -